Glycerol degradation via glycerol kinase pathway in Sediminibacillus halophilus

Class: Polyol metabolism. Proteins placed by automatic annotation (unreviewed entries).

Sub-pathway: sn-glycerol 3-phosphate from glycerol
Step 1 of 1: glycerol kinase (EC 2.7.1.30). Genes: glpK (SAMN05216244_1873, A0A1G9R888), glpK (SAMN05216244_2038, A0A1G9RLX0)
  glycerol + ATP = sn-glycerol 3-phosphate + ADP + H(+) [RHEA:21644]

Sub-pathway: glycerone phosphate from sn-glycerol 3-phosphate (anaerobic route)
Step 1 of 1: glycerol-3-phosphate dehydrogenase (EC 1.1.5.3). Genes: SAMN05216244_1872 (A0A1G9R868)
  a quinone + sn-glycerol 3-phosphate = dihydroxyacetone phosphate + a quinol [RHEA:18977]
